A KEGG organism pathway
Organism: Leptospira kirschneri (Prokaryotes > Bacteria > Spirochaetota > Leptospira)
The steps and any description are KEGG's general ones. This genome's genes are matched to them by orthology.

[Interactions and regulation (reference wiring, genes placed by orthology)]
- FH602_03235 [acrB]/FH602_07625 [acrB]/FH602_08575 [acrB] binds FH602_07620 [tolC] group (FH602_07620 [tolC], FH602_09500 [tolC], FH602_09875 [tolC], FH602_13350 [tolC]).
- lpxA activates KDO2-lipid A.

[Genes]
- FH602_19740: N-acetylmuramoyl-L-alanine amidase [K01448; EC 3.5.1.28]
- FH602_19030: peptidylprolyl isomerase [K03767; EC 5.2.1.8]
- FH602_03235: efflux RND transporter permease subunit [K18138]
- FH602_07625: efflux RND transporter permease subunit [K18138]
- FH602_08575: efflux RND transporter permease subunit [K18138]
- FH602_07620: TolC family protein [K12340]
- FH602_09500: TolC family protein [K12340]
- FH602_09875: TolC family protein [K12340]
- FH602_13350: TolC family protein [K12340]
- lpxA (FH602_07525): acyl-ACP--UDP-N-acetylglucosamine O-acyltransferase [K00677; EC 2.3.1.129]

This pathway is Cationic antimicrobial peptide (CAMP) resistance - Leptospira kirschneri.
KEGG pathway lkr01503
Class: Human Diseases > Drug resistance: antimicrobial
